Viral life cycle - HIV-1 - Tessaracoccus flavescens
KEGG pathway tfa03250
Organism: Tessaracoccus flavescens (Prokaryotes > Bacteria > Actinomycetota > Tessaracoccus)
Genes are placed on KEGG's reference pathway by orthology. The organism may not use every step.
Class: Genetic Information Processing > Information processing in viruses

[Genes]
BW733_02310: peptidylprolyl isomerase [K03767; EC 5.2.1.8]
